A KEGG organism pathway
Organism: Cyprinodon variegatus (sheepshead minnow) (Eukaryotes > Animals > Fishes > other Teleostei)
Genes are placed on KEGG's reference pathway by orthology. The organism may not use every step.

Interactions and regulation (reference wiring, genes placed by orthology):
  amfr activates the complex of uba52/ubb/rps27a + mfn1b group (mfn1b, mfn2, rhot1a, rhot2, fkbp8, fkbp16, tomm70, 107100350 [MFN1], 107103032 [RHOT1]) by ubiquitination.
  smurf1 group (smurf1, smurf2, 107093092 [SMURF], 107104615 [SMURF]) activates the complex of uba52/ubb/rps27a + mfn1b group by ubiquitination.
  traf2b/107092860 [TRAF2]/107103870 [TRAF2] activates the complex of uba52/ubb/rps27a + mfn1b group by ubiquitination.
  marchf5 activates the complex of uba52/ubb/rps27a + mfn1b group by ubiquitination.
  ambra1b activates pink1 and huwe1.
  pink1 activates 107099974 [BCL2L1]/107102478 [BCL2L1] by phosphorylation.
  107099974 [BCL2L1]/107102478 [BCL2L1] inhibits 107089933 [PGAM5]/107089938 [PGAM5].
  107089933 [PGAM5]/107089938 [PGAM5] inhibits fundc1 by dephosphorylation.
  fundc1 binds gabarapa group (gabarapa, gabarapl2, map1lc3cl, map1lc3b, map1lc3c, map1lc3a, zgc:92606, 107094242 [GABARAP]).
  huwe1 activates the complex of uba52/ubb/rps27a + mfn1b group by ubiquitination.
  The complex of pink1 + tomm40/si:dkey-71l1.1/107095510 [TOM40] + tomm70 + tomm20a + tomm7 activates siah1, arih1 and becn1.
  The complex of pink1 + tomm40/si:dkey-71l1.1/107095510 [TOM40] + tomm70 + tomm20a + tomm7 activates prkn by phosphorylation.
  arih1 activates the complex of uba52/ubb/rps27a + mfn1b group by ubiquitination.
  siah1 activates the complex of uba52/ubb/rps27a + mfn1b group by ubiquitination.
  prkn activates the complex of uba52/ubb/rps27a + mfn1b group by ubiquitination.
  prkn inhibits mfn2.
  mfn2 binds opa1.
  mul1/mul2 activates the complex of uba52/ubb/rps27a + mfn1b group by ubiquitination.
  tbk1 activates sqstm1, calcoco2 and 107096228 [OPTN] by phosphorylation.
  calcoco2 binds gabarapa group.
  sqstm1 binds gabarapa group.
  107096228 [OPTN] binds gabarapa group.
  usp8 activates prkn.
  usp15 inhibits mfn1b group.
  mfn1b group binds tax1bp1b/tax1bp1a, sqstm1, calcoco2, 107096228 [OPTN] and nbr1a.
  tax1bp1b/tax1bp1a binds gabarapa group.
  nbr1a binds gabarapa group.
  usp30 inhibits mfn1b group.
  csnk2a2b group (csnk2a2b, 107082777 [CSNK2A], 107102542 [CSNK2A], 107102531 [CSNK2B]) inhibits fundc1 by phosphorylation.
  src inhibits fundc1 by phosphorylation.
  ulk1a/ulk1b activates fundc1, bnip4/zgc:73226 and bnip3lb/107086855 [BNIP3L] by phosphorylation.
  bnip3lb/107086855 [BNIP3L] binds gabarapa group.
  bnip4/zgc:73226 binds gabarapa group.
  eif2ak3 activates eif2s1b by phosphorylation.
  eif2s1b activates atf4b/atf4a.
  atf4b/atf4a induces expression of prkn.
  hrasb group (hrasb, kras, mrasa, rras2, rras, zgc:55558) indirectly activates hif1ab/hif1al.
  hif1ab/hif1al induces expression of bnip4/zgc:73226 and bnip3lb/107086855 [BNIP3L].
  mapk10 group (mapk10, mapk8a, mapk8b, mapk9) activates jun by phosphorylation.
  e2f1 induces expression of bnip4/zgc:73226.
  rela represses expression of bnip4/zgc:73226.
  bcl2l13 binds gabarapa group.
  fkbp8/fkbp16 binds gabarapa group.
  mul1/mul2 binds gabarapa group.
  107092181 [SAM50]/107103965 [SAM50] binds gabarapa group.
  phb2 binds gabarapa group.
  nlrx1 binds gabarapa group.
  mtx2/mtx1a/mtx3 binds gabarapa group.
  sp1 induces expression of bnip3lb/107086855 [BNIP3L].
  tp53 induces expression of bnip3lb/107086855 [BNIP3L].
  rabgef1l/rabgef1/107087262 [RABGEF1] activates rab5ab group (rab5ab, rab5a, rab5b, rab5c, 107099752 [RAB5C]).
  The complex of mon1bb/mon1a + ccz1 activates rab7a/107093905 [RAB7A]/si:dkey-13a21.4.
  prkn indirectly activates mitfa/mitfb, tfeb and tfe3a/tfe3b.
  fis1 activates tbc1d15/tbc1d17/si:dkey-238d18.4.
  tbc1d15/tbc1d17/si:dkey-238d18.4 activates rab7a/107093905 [RAB7A]/si:dkey-13a21.4.

Genes:
  hrasb (107085426): GTPase HRas isoform X1 [K02833]
  uba52 (107088267): ubiquitin-60S ribosomal protein L40 [K02927]
  ubb (107091742): polyubiquitin-B [K02927]
  rps27a (107086527): ubiquitin-40S ribosomal protein S27a [K02977]
  107082777: casein kinase II subunit alpha'-like [K03097; EC 2.7.11.1]
  107102542: casein kinase II subunit alpha [K03097; EC 2.7.11.1]
  csnk2a2b (107103090): casein kinase II subunit alpha' [K03097; EC 2.7.11.1]
  107102531: casein kinase II subunit beta-like [K03115]
  107092860: TNF receptor-associated factor 2-like [K03173; EC 2.3.2.27]
  traf2b (107096169): TNF receptor-associated factor 2 [K03173; EC 2.3.2.27]
  107103870: TNF receptor-associated factor 2-like [K03173; EC 2.3.2.27]
  eif2s1b (107080830): eukaryotic translation initiation factor 2 subunit 1 [K03237]
  atf4b (107087200): cyclic AMP-dependent transcription factor ATF-4 [K04374]
  atf4a (107090074): cyclic AMP-dependent transcription factor ATF-4-like [K04374]
  mapk10 (107085828): mitogen-activated protein kinase 10 isoform X1 [K04440; EC 2.7.11.24]
  mapk8a (107086602): mitogen-activated protein kinase 8 isoform X1 [K04440; EC 2.7.11.24]
  mapk8b (107101533): mitogen-activated protein kinase 8 isoform X1 [K04440; EC 2.7.11.24]
  mapk9 (107102050): mitogen-activated protein kinase 9-like isoform X1 [K04440; EC 2.7.11.24]
  jun (107083648): transcription factor AP-1 [K04448]
  jun (107095895): transcription factor AP-1-like [K04448]
  tp53 (107087774): cellular tumor antigen p53 isoform X1 [K04451]
  siah1 (107090431): E3 ubiquitin-protein ligase SIAH1 isoform X1 [K04506; EC 2.3.2.27]
  prkn (107101386): E3 ubiquitin-protein ligase parkin [K04556; EC 2.3.2.31]
  107099974: bcl-2-like protein 1 [K04570]
  107102478: LOW QUALITY PROTEIN: bcl-2-like protein 1 [K04570]
  smurf1 (107087195): E3 ubiquitin-protein ligase SMURF1 isoform X1 [K04678; EC 2.3.2.26]
  107093092: E3 ubiquitin-protein ligase SMURF2-like [K04678; EC 2.3.2.26]
  smurf2 (107101330): E3 ubiquitin-protein ligase SMURF2 isoform X1 [K04678; EC 2.3.2.26]
  107104615: E3 ubiquitin-protein ligase SMURF2-like [K04678; EC 2.3.2.26]
  sp1 (107103259): transcription factor Sp1 isoform X1 [K04684]
  rela (107082800): transcription factor p65 isoform X1 [K04735]
  tbk1 (107092989): serine/threonine-protein kinase TBK1 isoform X1 [K05410; EC 2.7.11.10]
  pink1 (107095066): serine/threonine-protein kinase PINK1, mitochondrial [K05688; EC 2.7.11.1]
  src (107083711): proto-oncogene tyrosine-protein kinase Src-like [K05704; EC 2.7.10.2]
  src (107097107): proto-oncogene tyrosine-protein kinase Src isoform X1 [K05704; EC 2.7.10.2]
  mfn2 (107098915): mitofusin-2 [K06030; EC 3.6.5.-]
  107092181: sorting and assembly machinery component 50 homolog A [K07277]
  107103965: sorting and assembly machinery component 50 homolog A-like [K07277]
  zgc:55558 (107095138): GTPase HRas-like [K07827]
  kras (107104069): GTPase KRas isoform X1 [K07827]
  rras2 (107085586): ras-related protein R-Ras2 [K07830]
  rras (107103920): ras-related protein R-Ras-like [K07830]
  mrasa (107100172): ras-related protein M-Ras [K07831]
  rhot1a (107091171): mitochondrial Rho GTPase 1 isoform X1 [K07870; EC 3.6.5.-]
  107103032: LOW QUALITY PROTEIN: mitochondrial Rho GTPase 1-A-like [K07870; EC 3.6.5.-]
  rhot2 (107085035): mitochondrial Rho GTPase 2 [K07871; EC 3.6.5.-]
  rab5ab (107082990): ras-related protein Rab-5A-like [K07887]
  rab5a (107083283): ras-related protein Rab-5A [K07887]
  rab5b (107102771): ras-related protein Rab-5B-like [K07888]
  rab5c (107099621): ras-related protein Rab-5C [K07889]
  107099752: ras-related protein Rab-5C [K07889]
  107093905: ras-related protein Rab-7a-like [K07897; EC 3.6.5.2]
  rab7a (107094022): ras-related protein Rab-7a [K07897; EC 3.6.5.2]
  si:dkey-13a21.4 (107100231): ras-related protein Rab-7a-like isoform X1 [K07897; EC 3.6.5.2]
  hif1ab (107087575): hypoxia-inducible factor 1-alpha [K08268]
  hif1al (107092506): hypoxia-inducible factor 1-alpha-like isoform X1 [K08268]
  becn1 (107094713): beclin-1 isoform X1 [K08334]
  zgc:92606 (107082238): gamma-aminobutyric acid receptor-associated protein-like 1 [K08341]
  gabarapa (107087787): gamma-aminobutyric acid receptor-associated protein [K08341]
  107094242: gamma-aminobutyric acid receptor-associated protein-like 2 [K08341]
  gabarapl2 (107099707): gamma-aminobutyric acid receptor-associated protein-like 2 isoform X1 [K08341]
  eif2ak3 (107102124): eukaryotic translation initiation factor 2-alpha kinase 3 [K08860; EC 2.7.11.1]
  tfe3a (107099672): LOW QUALITY PROTEIN: transcription factor E3 [K09105]
  tfe3b (107100387): transcription factor E3-like [K09105]
  foxo3b (107081629): forkhead box protein O3 [K09408]
  foxo3a (107102230): forkhead box protein O3-like [K09408]
  107104189: forkhead box protein O3-like [K09408]
  mitfa (107082335): microphthalmia-associated transcription factor-like isoform X1 [K09455]
  mitfb (107083936): microphthalmia-associated transcription factor-like isoform X1 [K09455]
  fkbp8 (107089703): peptidyl-prolyl cis-trans isomerase FKBP8 [K09574; EC 5.2.1.8]
  fkbp16 (107100586): peptidyl-prolyl cis-trans isomerase FKBP8-like isoform X1 [K09574; EC 5.2.1.8]
  map1lc3cl (107090982): microtubule-associated proteins 1A/1B light chain 3C-like [K10435]
  map1lc3b (107092651): microtubule-associated proteins 1A/1B light chain 3B [K10435]
  map1lc3c (107094422): microtubule-associated proteins 1A/1B light chain 3C [K10435]
  map1lc3a (107104253): microtubule-associated proteins 1A/1B light chain 3A [K10435]
  huwe1 (107086767): E3 ubiquitin-protein ligase HUWE1 isoform X1 [K10592; EC 2.3.2.26]
  amfr (107082783): E3 ubiquitin-protein ligase AMFR [K10636; EC 2.3.2.36]
  marchf5 (107088103): E3 ubiquitin-protein ligase MARCH5 [K10660; EC 2.3.2.27]
  tomm40 (107083531): mitochondrial import receptor subunit TOM40 homolog [K11518]
  si:dkey-71l1.1 (107089833): mitochondrial import receptor subunit TOM40B-like [K11518]
  107095510: mitochondrial import receptor subunit TOM40 homolog [K11518]
  usp8 (107085335): ubiquitin carboxyl-terminal hydrolase 8 [K11839; EC 3.4.19.12]
  usp30 (107091223): ubiquitin carboxyl-terminal hydrolase 30 isoform X1 [K11851; EC 3.4.19.12]
  arih1 (107101683): E3 ubiquitin-protein ligase ARIH1 [K11968; EC 2.3.2.31]
  nlrx1 (107102442): NLR family member X1 [K12653]
  vcp (107083680): transitional endoplasmic reticulum ATPase [K13525]
  zgc:136908 (107094393): transitional endoplasmic reticulum ATPase-like [K13525]
  sqstm1 (107082716): sequestosome-1 [K14381]
  zgc:73226 (107088947): BCL2/adenovirus E1B 19 kDa protein-interacting protein 3-like [K15464]
  bnip4 (107093570): BCL2/adenovirus E1B 19 kDa protein-interacting protein 3 [K15464]
  107086855: BCL2/adenovirus E1B 19 kDa protein-interacting protein 3-like [K15465]
  bnip3lb (107102455): BCL2/adenovirus E1B 19 kDa protein-interacting protein 3-like [K15465]
  bcl2l13 (107097948): Bcl-2-like protein 13 [K15485]
  tfeb (107083307): transcription factor EB isoform X1 [K15590]
  107089933: serine/threonine-protein phosphatase PGAM5, mitochondrial-like isoform X1 [K15637; EC 3.1.3.16]
  107089938: serine/threonine-protein phosphatase PGAM5, mitochondrial-like [K15637; EC 3.1.3.16]
  mul1 (107095067): mitochondrial ubiquitin ligase activator of NFKB 1 [K15688; EC 2.3.2.27]
  mul2 (107101048): mitochondrial ubiquitin ligase activator of nfkb 1-A-like [K15688; EC 2.3.2.27]
  opa1 (107098530): dynamin-like 120 kDa protein, mitochondrial isoform X1 [K17079; EC 3.6.5.5]
  phb2 (107102161): prohibitin-2 [K17081]
  e2f1 (107098766): transcription factor E2F1 [K17454]
  tomm70 (107095413): mitochondrial import receptor subunit TOM70 [K17768]
  tomm20a (107087800): mitochondrial import receptor subunit TOM20 homolog [K17770]
  tomm7 (107085862): mitochondrial import receptor subunit TOM7 homolog [K17771]
  mtx2 (107088902): metaxin [K17776]
  mtx1a (107094394): metaxin [K17776]
  mtx3 (107098875): metaxin [K17776]
  atg9a (107096179): autophagy-related protein 9A [K17907]
  atg9b (107100460): autophagy-related protein 9A-like [K17907]
  fis1 (107095597): mitochondrial fission 1 protein [K17969]
  ambra1b (107100530): activating molecule in BECN1-regulated autophagy protein 1 [K17985]
  fundc1 (107094735): FUN14 domain-containing protein 1 isoform X1 [K17986]
  nbr1a (107093130): next to BRCA1 gene 1 protein isoform X1 [K17987]
  tbc1d17 (107096605): TBC1 domain family member 17 [K19945]
  107096228: optineurin-like [K19946]
  rabgef1l (107081922): rab5 GDP/GTP exchange factor-like [K20131]
  107087262: rab5 GDP/GTP exchange factor-like [K20131]
  rabgef1 (107098389): rab5 GDP/GTP exchange factor [K20131]
  tbc1d15 (107099806): TBC1 domain family member 15 [K20168]
  si:dkey-238d18.4 (107100720): TBC1 domain family member 15 [K20168]
  mon1bb (107089334): vacuolar fusion protein MON1 homolog B-like isoform X1 [K20195]
  mon1a (107099881): vacuolar fusion protein MON1 homolog A [K20195]
  usp15 (107094561): ubiquitin carboxyl-terminal hydrolase 15 isoform X1 [K21343; EC 3.4.19.12]
  tax1bp1b (107081953): tax1-binding protein 1 [K21347]
  tax1bp1a (107084369): tax1-binding protein 1 homolog A-like isoform X1 [K21347]
  calcoco2 (107093823): calcium-binding and coiled-coil domain-containing protein 2 isoform X1 [K21348]
  107100350: mitofusin 1 [K21356; EC 3.6.5.-]
  mfn1b (107103175): mitofusin 1 [K21356; EC 3.6.5.-]
  ulk1a (107081776): serine/threonine-protein kinase ULK1 isoform X1 [K21357; EC 2.7.11.1]
  ulk1b (107090965): serine/threonine-protein kinase ULK1-like isoform X1 [K21357; EC 2.7.11.1]
  ccz1 (107096431): vacuolar fusion protein CCZ1 homolog [K27045]

Name of this pathway: Mitophagy - animal - Cyprinodon variegatus (sheepshead minnow)
KEGG pathway cvg04137
Class: Cellular Processes > Transport and catabolism
